Heme O biosynthesis in Mycolicibacterium chlorophenolicum

Class: Porphyrin-containing compound metabolism. Proteins placed by automatic annotation (unreviewed entries).

Sub-pathway: heme O from protoheme
Step 1 of 1: heme o synthase (EC 2.5.1.141). Genes: ctaB (MCHLDSM_01941, A0A0J6W415)
  heme b + (2E,6E)-farnesyl diphosphate + H2O = Fe(II)-heme o + diphosphate [RHEA:28070]
